Unassigned in Prevotella pleuritidis F0068
Subsystem of AGORA2 Prevotella pleuritidis F0068, a genome-scale metabolic model of Prevotella pleuritidis F0068, version 2.01. It holds 4 reactions and 3 genes.
Reactions are grouped by the subsystem they have in other AGORA2 strains.

1. Oxaloacetate Decarboxylase (OAADC), EC 1.1.1.38, 1.1.1.40, 4.1.1.-, 4.1.1.3
   H+ + Oxaloacetate -> CO2 + Pyruvate  (cytoplasm)
   Genes: HMPREF1218_RS04110

2. ATP:(R)-Glycerate 3-Phosphotransferase Ec:2.7.1.31 (r0339)
   ATP + D-glycerate -> 3-Phospho-D-glycerate + ADP + H+  (cytoplasm)
   Genes: HMPREF1218_RS01915

3. Isocitrate:NADP+ Oxidoreductase (Decarboxylating) Ec:1.1.1.42 (r0422)
   Isocitrate + NADP+ <-> oxalatosuccinate(3-) + H+ + NADPH  (cytoplasm)
   Genes: HMPREF1218_RS04140

4. Oxalosuccinate:NADP+ Oxidoreductase (Decarboxylating) Ec:1.1.1.42 (r0082)
   oxalatosuccinate(3-) + H+ -> 2-Oxoglutarate + CO2  (cytoplasm)
   Genes: HMPREF1218_RS04140

Genes: HMPREF1218_RS04110, HMPREF1218_RS04140, HMPREF1218_RS01915